beta-D-glucuronoside glucuronosohydrolase (Beta-glucuronidase, betaGlu, UniProt Q9V9T9)

Organism: Drosophila melanogaster
EC: 3.2.1.31

Function
Plays an important role in the degradation of dermatan and keratan sulfates.

Reactions catalysed
Water + beta-D-Glucuronoside => D-Glucuronic acid + Alcohol